LPS core biosynthesis in Brumimicrobium salinarum

Class: Bacterial outer membrane biogenesis. Proteins placed by automatic annotation (unreviewed entries).

Member: lipid IVA 3-deoxy-D-manno-octulosonic acid transferase (EC 2.4.99.12). Genes: CW751_06565 (A0A2I0R3T1)
  lipid IVA (E. coli) + CMP-3-deoxy-beta-D-manno-octulosonate = alpha-Kdo-(2->6)-lipid IVA (E. coli) + CMP + H(+) [RHEA:28066]
